Organism: Psychrobacter aquaticus CMS 56. Proteins placed by automatic annotation (unreviewed entries).

Sub-pathway: 5-aminolevulinate from L-glutamyl-tRNA(Glu)
Step 1 of 2: glutamyl-tRNA reductase (EC 1.2.1.70). Genes: hemA (M917_1344, U4T384)
  (S)-4-amino-5-oxopentanoate + tRNA(Glu) + NADP(+) = L-glutamyl-tRNA(Glu) + NADPH + H(+) [RHEA:12344]
Step 2 of 2: glutamate-1-semialdehyde 2,1-aminomutase (EC 5.4.3.8). Genes: hemL (M917_1364, U4T394)
  (S)-4-amino-5-oxopentanoate = 5-aminolevulinate [RHEA:14265]

Sub-pathway: coproporphyrinogen-III from 5-aminolevulinate
Step 1 of 4: porphobilinogen synthase (EC 4.2.1.24). Genes: M917_0952 (U4TC14)
  2 5-aminolevulinate = porphobilinogen + 2 H2O + H(+) [RHEA:24064]
Step 2 of 4: hydroxymethylbilane synthase (EC 2.5.1.61). Genes: hemC (M917_1451, U4TAH4)
  4 porphobilinogen + H2O = hydroxymethylbilane + 4 NH4(+) [RHEA:13185]
Step 4 of 4: uroporphyrinogen decarboxylase (EC 4.1.1.37). Genes: hemE (M917_2389, U4T9A5)
  uroporphyrinogen III + 4 H(+) = coproporphyrinogen III + 4 CO2 [RHEA:19865]

Sub-pathway: protoporphyrinogen-IX from coproporphyrinogen-III (AdoMet route)
Step 1 of 1: coproporphyrinogen dehydrogenase (EC 1.3.98.3). Genes: M917_0527 (U4T8P2)
  coproporphyrinogen III + 2 S-adenosyl-L-methionine = protoporphyrinogen IX + 2 5'-deoxyadenosine + 2 L-methionine + 2 CO2 [RHEA:15425]

Sub-pathway: protoporphyrinogen-IX from coproporphyrinogen-III (O2 route)
Step 1 of 1: coproporphyrinogen oxidase (EC 1.3.3.3). Genes: hemF (M917_1822, U4T9Y8)
  coproporphyrinogen III + O2 + 2 H(+) = protoporphyrinogen IX + 2 CO2 + 2 H2O [RHEA:18257]

Sub-pathway: protoporphyrin-IX from protoporphyrinogen-IX
Step 1 of 1. Genes: M917_2824 (U4T6E4)
  protoporphyrinogen IX + 3 A = protoporphyrin IX + 3 AH2 [RHEA:62000]

Pathway: protoporphyrin-IX biosynthesis (porphyrin-containing compound metabolism) in Psychrobacter aquaticus CMS 56.
